Organism: Gregarina niphandrodes. Proteins placed by automatic annotation (unreviewed entries).

Sub-pathway: CTP from UDP
Step 2 of 2: CTP synthase (glutamine hydrolyzing) (EC 6.3.4.2). Genes: GNI_114090 (A0A023B360), GNI_063340 (A0A023B867)
  UTP + L-glutamine + ATP + H2O = CTP + L-glutamate + ADP + phosphate + 2 H(+) [RHEA:26426]

Pathway: CTP biosynthesis via de novo pathway (pyrimidine metabolism) in Gregarina niphandrodes.
